Urate degradation in Synchytrium microbalum

Class: Purine metabolism. Proteins placed by automatic annotation (unreviewed entries).

Sub-pathway: (S)-allantoin from urate
Step 1 of 3: factor independent urate hydroxylase (EC 1.7.3.3). Genes: SMI872 (SmJEL517_g00872, A0A507CBB1)
  urate + O2 + H2O = 5-hydroxyisourate + H2O2 [RHEA:21368]
